# Pantothenate and CoA biosynthesis - Psychrobacter alimentarius
KEGG pathway pali00770
Organism: Psychrobacter alimentarius (Prokaryotes > Bacteria > other Gammaproteobacteria > Psychrobacter)
The steps and any description are KEGG's general ones. This genome's genes are matched to them by orthology.
Class: Metabolism > Metabolism of cofactors and vitamins

## Coenzyme A biosynthesis, pantothenate => CoA (module M00120, complete in this genome)
1. Pantothenate => D-4'-Phosphopantothenate. ATP + Pantothenate <=> ADP + D-4'-Phosphopantothenate (R03018, EC 2.7.1.33). Catalysed by type III pantothenate kinase: A3K91_0395.
2. D-4'-Phosphopantothenate => (R)-4'-Phosphopantothenoyl-L-cysteine. CTP + D-4'-Phosphopantothenate + L-Cysteine <=> CMP + Diphosphate + (R)-4'-Phosphopantothenoyl-L-cysteine (R04231, EC 6.3.2.5). Catalysed by phosphopantothenoylcysteine decarboxylase / phosphopantothenate---cysteine ligase: A3K91_2361.
3. (R)-4'-Phosphopantothenoyl-L-cysteine => Pantetheine 4'-phosphate. (R)-4'-Phosphopantothenoyl-L-cysteine <=> Pantetheine 4'-phosphate + CO2 (R03269, EC 4.1.1.36). Catalysed by phosphopantothenoylcysteine decarboxylase / phosphopantothenate---cysteine ligase: A3K91_2361.
4. Pantetheine 4'-phosphate <=> Dephospho-CoA. ATP + Pantetheine 4'-phosphate <=> Diphosphate + Dephospho-CoA (R03035, EC 2.7.7.3). Catalysed by pantetheine-phosphate adenylyltransferase: A3K91_0412.
5. Dephospho-CoA => CoA. ATP + Dephospho-CoA <=> ADP + CoA (R00130, EC 2.7.1.24). Catalysed by dephospho-CoA kinase: A3K91_0079.

## Pantothenate biosynthesis, valine/L-aspartate => pantothenate (module M00119, partly present)
1. L-Valine <=> 3-Methyl-2-oxobutanoic acid. L-Valine + 2-Oxoglutarate <=> 3-Methyl-2-oxobutanoic acid + L-Glutamate (R01214, EC 2.6.1.42). Catalysed by branched-chain amino acid aminotransferase: A3K91_1140.
2. 3-Methyl-2-oxobutanoic acid => 2-Dehydropantoate. 5,10-Methylenetetrahydrofolate + 3-Methyl-2-oxobutanoic acid + H2O <=> Tetrahydrofolate + 2-Dehydropantoate (R01226, EC 2.1.2.11). Catalysed by 3-methyl-2-oxobutanoate hydroxymethyltransferase: A3K91_0153.
3. 2-Dehydropantoate <=> (R)-Pantoate. Reaction R02472. No gene is listed for this step.
4. New starting compound: L-Aspartate => beta-Alanine. L-Aspartate <=> beta-Alanine + CO2 (R00489, EC 4.1.1.11). Catalysed by aspartate 1-decarboxylase: A3K91_0213.
5. (R)-Pantoate + beta-Alanine => Pantothenate. ATP + (R)-Pantoate + beta-Alanine <=> AMP + Diphosphate + Pantothenate (R02473, EC 6.3.2.1). Catalysed by pantoate--beta-alanine ligase: A3K91_0154.

## Further reactions
3-Aminopropanal => beta-Alanine. 3-Aminopropanal + NAD+ + H2O <=> beta-Alanine + NADH + H+ (R00904, EC 1.2.1.3). Catalysed by aldehyde dehydrogenase (NAD+): A3K91_1537, A3K91_2008, A3K91_2018.
Pantetheine 4'-phosphate <=> Dephospho-CoA. Dephospho-CoA + H2O <=> Pantetheine 4'-phosphate + AMP (R03036, EC 3.6.1.9). Catalysed by nucleoside triphosphate diphosphatase: A3K91_0149.
CoA + Apo-[acyl-carrier protein] => Acyl-carrier protein + Adenosine 3',5'-bisphosphate. CoA + Apo-[acyl-carrier protein] <=> Adenosine 3',5'-bisphosphate + Acyl-carrier protein (R01625, EC 2.7.8.-). Catalysed by 4'-phosphopantetheinyl transferase: A3K91_1522.
Pyruvate => (S)-2-Acetolactate. (S)-2-Acetolactate + CO2 <=> 2 Pyruvate (R00226, EC 2.2.1.6). Catalysed by acetolactate synthase I/II/III large subunit: A3K91_1622, A3K91_0605; acetolactate synthase I/III small subunit: A3K91_0606.
(S)-2-Acetolactate => (R)-2,3-Dihydroxy-3-methylbutanoate. (R)-2,3-Dihydroxy-3-methylbutanoate + NADP+ <=> (S)-2-Acetolactate + NADPH + H+ (R04439, EC 1.1.1.86). Catalysed by ketol-acid reductoisomerase: A3K91_0607.
(R)-2,3-Dihydroxy-3-methylbutanoate => 3-Methyl-2-oxobutanoic acid. (R)-2,3-Dihydroxy-3-methylbutanoate <=> 3-Methyl-2-oxobutanoic acid + H2O (R04441, EC 4.2.1.9). Catalysed by dihydroxy-acid dehydratase: A3K91_1033.
Pantetheine => Pantetheine 4'-phosphate. ATP + Pantetheine <=> ADP + Pantetheine 4'-phosphate (R02971, EC 2.7.1.33). Catalysed by type III pantothenate kinase: A3K91_0395.
N-((R)-Pantothenoyl)-L-cysteine => (R)-4'-Phosphopantothenoyl-L-cysteine. ATP + N-((R)-Pantothenoyl)-L-cysteine <=> ADP + (R)-4'-Phosphopantothenoyl-L-cysteine (R04391, EC 2.7.1.33). Catalysed by type III pantothenate kinase: A3K91_0395.

## Modules complete in this genome
Valine/isoleucine biosynthesis, pyruvate => valine / 2-oxobutanoate => isoleucine (M00019)
Coenzyme A biosynthesis, pantothenate => CoA (M00120)
